Protoporphyrin-IX biosynthesis in Turnix velox

Class: Porphyrin-containing compound metabolism. Proteins placed by automatic annotation (unreviewed entries).

Sub-pathway: 5-aminolevulinate from glycine
Step 1 of 1: 5-aminolevulinate synthase (EC 2.3.1.37). Genes: Alas1 (TURVEL_R10860, A0A7L3LMR4)
  succinyl-CoA + glycine + H(+) = 5-aminolevulinate + CO2 + CoA [RHEA:12921]

Sub-pathway: coproporphyrinogen-III from 5-aminolevulinate
Step 1 of 4: porphobilinogen synthase (EC 4.2.1.24). Genes: Alad (TURVEL_R08077, A0A7L3L8R3)
  2 5-aminolevulinate = porphobilinogen + 2 H2O + H(+) [RHEA:24064]
Step 2 of 4: hydroxymethylbilane synthase (EC 2.5.1.61). Genes: Hmbs (TURVEL_R09914, A0A7L3LW35)
  4 porphobilinogen + H2O = hydroxymethylbilane + 4 NH4(+) [RHEA:13185]
Step 3 of 4: uroporphyrinogen-III synthase (EC 4.2.1.75). Genes: Uros (TURVEL_R10648, A0A7L3LC34)
  hydroxymethylbilane = uroporphyrinogen III + H2O [RHEA:18965]
Step 4 of 4: uroporphyrinogen decarboxylase (EC 4.1.1.37). Genes: Urod (TURVEL_R11998, A0A7L3LR53)
  uroporphyrinogen III + 4 H(+) = coproporphyrinogen III + 4 CO2 [RHEA:19865]
  uroporphyrinogen I + 4 H(+) = coproporphyrinogen I + 4 CO2 [RHEA:31239]
